Organism: Gelria Kuro-4, genome GCF_019668485.1 (Clostridia); 5 of 11 orthologous groups of one pathway present.

- Gdh, Glucose 1-dehydrogenase (COG1063; EC 1.1.1.47): K5554_RS01740 (WP_221039456.1, 328 aa), K5554_RS04615 (WP_221039968.1, 341 aa), K5554_RS06930 (WP_221040412.1, 340 aa), K5554_RS07055 (WP_221040436.1, 336 aa), K5554_RS07170 (WP_221040457.1, 353 aa), K5554_RS08140 (WP_221038015.1, 359 aa), K5554_RS08375 (WP_221038058.1, 347 aa), K5554_RS13770 (WP_221039024.1, 345 aa), K5554_RS13865 (WP_255565634.1, 350 aa)
- GntF, Gluconate kinase (COG1070; EC 2.7.1.12): K5554_RS06065 (WP_221040245.1, 515 aa), K5554_RS07080 (WP_221040441.1, 511 aa), K5554_RS08385 (WP_221038060.1, 496 aa), K5554_RS13765 (WP_221039023.1, 497 aa), K5554_RS13845 (WP_221039038.1, 501 aa), K5554_RS13870 (WP_221039043.1, 511 aa)
- Gad, Gluconate dehydratase (COG4948; EC 4.2.1.39): K5554_RS06970 (WP_221040420.1, 370 aa), K5554_RS06975 (WP_221040421.1, 382 aa), K5554_RS06995 (WP_221040425.1, 372 aa)
- GckA, Glycerate 2-kinase (COG2379; EC 2.7.1.165): K5554_RS14275 (WP_221039121.1, 452 aa)
- GarK, Glycerate 2-kinase (COG1929; EC 2.7.1.165): K5554_RS07245 (WP_221037847.1, 380 aa)
Not found in this genome: Gld (COG2303), Gnl (COG3386), GntK (COG3265), CutA (COG1529), CutB (COG1319), CutC (COG2080)

Pathway or system: Non-phosphorylated Entner-Doudoroff pathway.
